Organism: Eragrostis curvula
Source: MapMan bin assignment (PLAZA 5.0)

ERF1-eRF3 aberrant detection complex (5):
EJB05_11515, EJB05_21770, EJB05_40407, EJB05_44120, EJB05_44159

SMG1C kinase complex (5):
EJB05_04613, EJB05_04625, EJB05_19132, EJB05_46745, EJB05_56224

Effector (1):
EJB05_12467

Co-effector (3):
EJB05_20682, EJB05_38652, EJB05_38675

Co-effector (2):
EJB05_37880, EJB05_54287

MapMan bin: Protein biosynthesis > mRNA quality control > NMD Nonsense-Mediated Decay
Identifier: 17.3.2
Parent bin: Protein biosynthesis > mRNA quality control
Child terms with annotated genes: Protein biosynthesis > mRNA quality control > NMD Nonsense-Mediated Decay > eRF1-eRF3 aberrant mRNA detection complex (5); Protein biosynthesis > mRNA quality control > NMD Nonsense-Mediated Decay > SMG1C protein kinase complex (5); Protein biosynthesis > mRNA quality control > NMD Nonsense-Mediated Decay > effector protein (UPF1) (1); Protein biosynthesis > mRNA quality control > NMD Nonsense-Mediated Decay > co-effector protein (UPF2) (3); Protein biosynthesis > mRNA quality control > NMD Nonsense-Mediated Decay > co-effector protein (UPF3) (2)
